# RNA degradation - Levilactobacillus suantsaii
KEGG pathway lsua03018
Organism: Levilactobacillus suantsaii (Prokaryotes > Bacteria > Bacilli > Levilactobacillus)
The steps and any description are KEGG's general ones. This genome's genes are matched to them by orthology.
Only part of this genome's gene assignments is listed here.
Class: Genetic Information Processing > Folding, sorting and degradation

Genes
  eno (H3M12_06515): phosphopyruvate hydratase [K01689; EC 4.2.1.11]
  eno (H3M12_07165): phosphopyruvate hydratase [K01689; EC 4.2.1.11]
  H3M12_09000: ATP-dependent DNA helicase RecQ [K03654; EC 5.6.2.4]
  recQ (H3M12_11655): DNA helicase RecQ [K03654; EC 5.6.2.4]
  dnaK (H3M12_08675): molecular chaperone DnaK [K04043]
  groL (H3M12_06270): chaperonin GroEL [K04077; EC 5.6.1.7]
  H3M12_05675: DEAD/DEAH box helicase [K05592; EC 5.6.2.7]
  rnr (H3M12_06540): ribonuclease R [K12573; EC 3.1.13.1]
  H3M12_08345: ribonuclease J [K12574; EC 3.1.-.-]
  rny (H3M12_01785): ribonucrease Y [K18682; EC 3.1.-.-]
  rny (H3M12_10775): ribonucrease Y [K18682; EC 3.1.-.-]
